A KEGG organism pathway
Organism: Leishmania enriettii (Eukaryotes > Protists > Euglenozoa > Kinetoplasts)
Derived from the reference map by orthology, which does not show that the pathway is active here.

Reaction sequence 1:
1) IMP => Xanthosine 5'-phosphate. IMP + NAD+ + H2O <=> Xanthosine 5'-phosphate + NADH + H+ (R01130, EC 1.1.1.205). Catalysed by IMP dehydrogenase: CUR178_06518 (94173695).
2) Xanthosine 5'-phosphate => GMP. ATP + Xanthosine 5'-phosphate + Ammonia <=> AMP + Diphosphate + GMP (R01230, EC 6.3.5.2). Catalysed by GMP synthase (glutamine-hydrolysing): CUR178_03307 (94170552). Alternatively: ATP + Xanthosine 5'-phosphate + L-Glutamine + H2O <=> AMP + Diphosphate + GMP + L-Glutamate (R01231, EC 6.3.5.2). Catalysed by GMP synthase (glutamine-hydrolysing): CUR178_03307.
3) GMP <=> GDP. ATP + GMP <=> ADP + GDP (R00332, EC 2.7.4.8). Catalysed by guanylate kinase: CUR178_00233 (94167534), CUR178_01867 (94169143).
4) GDP <=> GTP. ATP + GDP <=> ADP + GTP (R00330, EC 2.7.4.6). Catalysed by nucleoside-diphosphate kinase: CUR178_01171 (94168456), CUR178_01593 (94168872), CUR178_02431 (94169697).

Reaction sequence 2:
1) IMP => N6-(1,2-Dicarboxyethyl)-AMP. GTP + IMP + L-Aspartate <=> GDP + Orthophosphate + N6-(1,2-Dicarboxyethyl)-AMP (R01135, EC 6.3.4.4). Catalysed by adenylosuccinate synthase: CUR178_07826 (94174973).
2) N6-(1,2-Dicarboxyethyl)-AMP => AMP. N6-(1,2-Dicarboxyethyl)-AMP <=> Fumarate + AMP (R01083, EC 4.3.2.2). Catalysed by adenylosuccinate lyase: CUR178_07942 (94175087).
3) AMP <=> ADP. ATP + AMP <=> 2 ADP (R00127, EC 2.7.4.3). Catalysed by adenylate kinase: CUR178_00137 (94167440), CUR178_01339 (94168621), CUR178_05352 (94172554), CUR178_06284 (94173464), CUR178_07995 (94175140); adenylate kinase: CUR178_03091 (94170338).
4) ADP <=> ATP. ATP + NDP <=> ADP + Nucleoside triphosphate (R00331, EC 2.7.4.6). Catalysed by nucleoside-diphosphate kinase: CUR178_01171, CUR178_01593, CUR178_02431.

Reaction sequence 3:
1) ADP => dADP. dADP + Thioredoxin disulfide + H2O <=> Thioredoxin + ADP (R02017, EC 1.17.4.1). Catalysed by ribonucleoside-diphosphate reductase subunit M1: CUR178_04446 (94171664); ribonucleoside-diphosphate reductase subunit M2: CUR178_03423 (94170666), CUR178_03686 (94170926).
2) dADP <=> dATP. ATP + dADP <=> ADP + dATP (R01137, EC 2.7.4.6). Catalysed by nucleoside-diphosphate kinase: CUR178_01171, CUR178_01593, CUR178_02431.
3) New starting compound: GDP => dGDP. dGDP + Thioredoxin disulfide + H2O <=> GDP + Thioredoxin (R02019, EC 1.17.4.1). Catalysed by ribonucleoside-diphosphate reductase subunit M1: CUR178_04446; ribonucleoside-diphosphate reductase subunit M2: CUR178_03423, CUR178_03686.
4) dGDP <=> dGTP. ATP + dGDP <=> ADP + dGTP (R01857, EC 2.7.4.6). Catalysed by nucleoside-diphosphate kinase: CUR178_01171, CUR178_01593, CUR178_02431.
5) New starting compound: CDP => dCDP. dCDP + Thioredoxin disulfide + H2O <=> Thioredoxin + CDP (R02024, EC 1.17.4.1). Catalysed by ribonucleoside-diphosphate reductase subunit M1: CUR178_04446; ribonucleoside-diphosphate reductase subunit M2: CUR178_03423, CUR178_03686.
6) dCDP => dCTP. ATP + dCDP <=> ADP + dCTP (R02326, EC 2.7.4.6). Catalysed by nucleoside-diphosphate kinase: CUR178_01171, CUR178_01593, CUR178_02431.
7) New starting compound: UDP => dUDP. dUDP + Thioredoxin disulfide + H2O <=> Thioredoxin + UDP (R02018, EC 1.17.4.1). Catalysed by ribonucleoside-diphosphate reductase subunit M1: CUR178_04446; ribonucleoside-diphosphate reductase subunit M2: CUR178_03423, CUR178_03686.
8) dUDP => dUTP. ATP + dUDP <=> ADP + dUTP (R02331, EC 2.7.4.6). Catalysed by nucleoside-diphosphate kinase: CUR178_01171, CUR178_01593, CUR178_02431.

Further reactions:
1-(5'-Phosphoribosyl)-5-amino-4-(N-succinocarboxamide)-imidazole <=> 1-(5'-Phosphoribosyl)-5-amino-4-imidazolecarboxamide. 1-(5'-Phosphoribosyl)-5-amino-4-(N-succinocarboxamide)-imidazole <=> Fumarate + 1-(5'-Phosphoribosyl)-5-amino-4-imidazolecarboxamide (R04559, EC 4.3.2.2). Catalysed by adenylosuccinate lyase: CUR178_07942.
AMP => IMP. AMP + H2O <=> IMP + Ammonia (R00181, EC 3.5.4.6). Catalysed by AMP deaminase: CUR178_01263 (94168547), CUR178_02388 (94169657).
Adenosine => Inosine. Adenosine + H2O <=> Inosine + Ammonia (R01560, EC 3.5.4.4). Catalysed by adenosine deaminase: CUR178_00975 (94168262).
Guanine => Xanthine. Guanine + H2O <=> Xanthine + Ammonia (R01676, EC 3.5.4.3). Catalysed by guanine deaminase: CUR178_04144 (94171365).
D-Ribose 5-phosphate => 5-Phospho-alpha-D-ribose 1-diphosphate. ATP + D-Ribose 5-phosphate <=> AMP + 5-Phospho-alpha-D-ribose 1-diphosphate (R01049, EC 2.7.6.1). Catalysed by ribose-phosphate pyrophosphokinase: CUR178_00577 (94167868), CUR178_01962 (94169237), CUR178_08082 (94175226), CUR178_08122 (94175265).
1-(5'-Phosphoribosyl)-5-amino-4-imidazolecarboxamide <=> 5-Amino-4-imidazolecarboxyamide. 1-(5'-Phosphoribosyl)-5-amino-4-imidazolecarboxamide + Diphosphate <=> 5-Amino-4-imidazolecarboxyamide + 5-Phospho-alpha-D-ribose 1-diphosphate (R04378, EC 2.4.2.7). Catalysed by adenine phosphoribosyltransferase: CUR178_03757 (94170996).
Hypoxanthine => IMP. IMP + Diphosphate <=> Hypoxanthine + 5-Phospho-alpha-D-ribose 1-diphosphate (R01132, EC 2.4.2.8). Catalysed by hypoxanthine phosphoribosyltransferase: CUR178_06235 (94173418).
dAMP <=> dADP. ATP + dAMP <=> ADP + dADP (R01547, EC 2.7.4.3). Catalysed by adenylate kinase: CUR178_00137, CUR178_01339, CUR178_05352, CUR178_06284, CUR178_07995; adenylate kinase: CUR178_03091.
dAMP <=> Deoxyadenosine. dAMP + H2O <=> Deoxyadenosine + Orthophosphate (R02088, EC 3.1.3.89). Catalysed by 5'-deoxynucleotidase: CUR178_01195 (94168480).
Deoxyadenosine => Deoxyinosine. Deoxyadenosine + H2O <=> Deoxyinosine + Ammonia (R02556, EC 3.5.4.4). Catalysed by adenosine deaminase: CUR178_00975.
AMP <=> Adenine. AMP + Diphosphate <=> Adenine + 5-Phospho-alpha-D-ribose 1-diphosphate (R00190, EC 2.4.2.7). Catalysed by adenine phosphoribosyltransferase: CUR178_03757.
Inosine => Hypoxanthine. Inosine + H2O <=> Hypoxanthine + D-Ribose (R01770, EC 3.2.2.1, 3.2.2.2). Catalysed by purine nucleosidase: CUR178_04338 (94171556); inosine/uridine nucleosidase: CUR178_07117 (94174276).
Adenosine <=> AMP. ATP + Adenosine <=> ADP + AMP (R00185, EC 2.7.1.20). Catalysed by adenosine kinase: CUR178_01655 (94168933), CUR178_02997 (94170245), CUR178_02998 (94170246).
Adenosine => Adenine. Adenosine + H2O <=> Adenine + D-Ribose (R01245, EC 3.2.2.1). Catalysed by purine nucleosidase: CUR178_04338.
Xanthine => Xanthosine 5'-phosphate. Xanthosine 5'-phosphate + Diphosphate <=> Xanthine + 5-Phospho-alpha-D-ribose 1-diphosphate (R02142, EC 2.4.2.8). Catalysed by hypoxanthine phosphoribosyltransferase: CUR178_06235.
Xanthosine => Xanthine. Xanthosine + H2O <=> Xanthine + D-Ribose (R02143, EC 3.2.2.1). Catalysed by purine nucleosidase: CUR178_04338.
3',5'-Cyclic AMP => AMP. 3',5'-Cyclic AMP + H2O <=> AMP (R00191, EC 3.1.4.17, 3.1.4.53). Catalysed by 3',5'-cyclic-nucleotide phosphodiesterase: CUR178_07072 (94174231); cAMP-specific phosphodiesterase 4: CUR178_04326 (94171545).
GMP => IMP. IMP + Ammonia + NADP+ <=> GMP + NADPH + H+ (R01134, EC 1.7.1.7). Catalysed by GMP reductase: CUR178_06047 (94173232).
Guanosine => Guanine. Guanosine + H2O <=> Guanine + D-Ribose (R01677, EC 3.2.2.1). Catalysed by purine nucleosidase: CUR178_04338.
Guanine => GMP. GMP + Diphosphate <=> Guanine + 5-Phospho-alpha-D-ribose 1-diphosphate (R01229, EC 2.4.2.8). Catalysed by hypoxanthine phosphoribosyltransferase: CUR178_06235.
GDP => GMP. GDP + H2O <=> GMP + Orthophosphate (R00328, EC 3.6.1.6). Catalysed by ectonucleoside triphosphate diphosphohydrolase 5/6: CUR178_06665 (94173835).
dGTP => dGMP. dGTP + H2O <=> dGMP + Diphosphate (R01855, EC 3.6.1.-). Catalysed by XTP/dITP diphosphohydrolase: CUR178_00500 (94167793).
dGMP <=> Deoxyguanosine. dGMP + H2O <=> Deoxyguanosine + Orthophosphate (R01968, EC 3.1.3.89). Catalysed by 5'-deoxynucleotidase: CUR178_01195.
dGMP <=> dGDP. ATP + dGMP <=> ADP + dGDP (R02090, EC 2.7.4.8). Catalysed by guanylate kinase: CUR178_00233, CUR178_01867.
N6-Succino-2-amino-2'-deoxyadenylate => dZMP. N6-Succino-2-amino-2'-deoxyadenylate <=> dZMP + Fumarate (R12851, EC 4.3.2.2). Catalysed by adenylosuccinate lyase: CUR178_07942.
dZMP => dZDP. dZMP + ATP <=> dZDP + ADP (R12852, EC 2.7.4.8). Catalysed by guanylate kinase: CUR178_00233, CUR178_01867.
dZDP => dZTP. dZDP + ATP <=> dZTP + ADP (R12853, EC 2.7.4.6). Catalysed by nucleoside-diphosphate kinase: CUR178_01171, CUR178_01593, CUR178_02431.
Guanosine 3'-diphosphate 5'-triphosphate <=> Guanosine 3',5'-bis(diphosphate). Guanosine 3'-diphosphate 5'-triphosphate + H2O <=> Guanosine 3',5'-bis(diphosphate) + Orthophosphate (R03409, EC 3.6.1.11). Catalysed by exopolyphosphatase: CUR178_08467 (94175604).
3',5'-Cyclic GMP => GMP. 3',5'-Cyclic GMP + H2O <=> GMP (R01234, EC 3.1.4.17). Catalysed by 3',5'-cyclic-nucleotide phosphodiesterase: CUR178_07072.
IDP <=> ITP. ATP + IDP <=> ADP + ITP (R00722, EC 2.7.4.6). Catalysed by nucleoside-diphosphate kinase: CUR178_01171, CUR178_01593, CUR178_02431.
ITP => IMP. ITP + H2O <=> IMP + Diphosphate (R00720, EC 3.6.1.66). Catalysed by XTP/dITP diphosphohydrolase: CUR178_00500.
IDP => IMP. IDP + H2O <=> IMP + Orthophosphate (R00961, EC 3.6.1.6). Catalysed by ectonucleoside triphosphate diphosphohydrolase 5/6: CUR178_06665.
alpha-D-Ribose 1-phosphate <=> D-Ribose 5-phosphate (R01057, EC 5.4.2.2). Catalysed by phosphoglucomutase: CUR178_01675 (94168953), CUR178_06205 (94173388).
XTP => Xanthosine 5'-phosphate. XTP + H2O <=> Xanthosine 5'-phosphate + Diphosphate (R02720, EC 3.6.1.66). Catalysed by XTP/dITP diphosphohydrolase: CUR178_00500.
dIDP <=> dITP. ATP + dIDP <=> ADP + dITP (R03530, EC 2.7.4.6). Catalysed by nucleoside-diphosphate kinase: CUR178_01171, CUR178_01593, CUR178_02431.
dITP => 2'-Deoxyinosine 5'-phosphate. dITP + H2O <=> 2'-Deoxyinosine 5'-phosphate + Diphosphate (R03531, EC 3.6.1.66). Catalysed by XTP/dITP diphosphohydrolase: CUR178_00500.

The pathway described above: Purine metabolism - Leishmania enriettii
KEGG pathway lenr00230
Class: Metabolism > Nucleotide metabolism

Modules complete in this genome:
Adenine ribonucleotide biosynthesis, IMP => ADP,ATP (M00049)
Guanine ribonucleotide biosynthesis, IMP => GDP,GTP (M00050)
Deoxyribonucleotide biosynthesis, ADP/GDP/CDP/UDP => dATP/dGTP/dCTP/dUTP (M00053)
PRPP biosynthesis, ribose-5P => PRPP (M00005)
